Tetrahydrofolate interconversion in Megamonas hypermegale

Class: One-carbon metabolism. Proteins placed by automatic annotation (unreviewed entries).

Member: glycine hydroxymethyltransferase (EC 2.1.2.1). Genes: glyA (SAMEA4364220_01233, A0A239TQE6)
  (6R)-5,10-methylene-5,6,7,8-tetrahydrofolate + glycine + H2O = (6S)-5,6,7,8-tetrahydrofolate + L-serine [RHEA:15481]
Member: formate--tetrahydrofolate ligase (EC 6.3.4.3). Genes: fhs (SAMEA4364220_00245, A0A239TCR6)
  (6S)-5,6,7,8-tetrahydrofolate + formate + ATP = (6R)-10-formyltetrahydrofolate + ADP + phosphate [RHEA:20221]
Member: methylenetetrahydrofolate dehydrogenase (NADP(+)) (EC 1.5.1.5); methenyltetrahydrofolate cyclohydrolase (EC 3.5.4.9). Genes: folD (SAMEA4364220_00246, A0A239TAV1)
  (6R)-5,10-methylene-5,6,7,8-tetrahydrofolate + NADP(+) = (6R)-5,10-methenyltetrahydrofolate + NADPH [RHEA:22812]
  (6R)-5,10-methenyltetrahydrofolate + H2O = (6R)-10-formyltetrahydrofolate + H(+) [RHEA:23700]
Other members. Genes: SAMEA4364220_00144 (A0A239TAK6)
